Transport, extracellular in Enterococcus gallinarum ERR2221218 (part 1 of 2)
Subsystem of AGORA2 Enterococcus gallinarum ERR2221218, a genome-scale metabolic model of Enterococcus gallinarum ERR2221218, version 2.01. It holds 148 reactions and 215 genes.

1. 1,5-Diaminopentane (cadaverine) export
   1,5-Diaminopentane [cytosol] → 1,5-Diaminopentane [extracellular space]

2. 4-aminobenzoic acid transport via proton symport
   4-Aminobenzoate [extracellular space] + proton [extracellular space] → 4-Aminobenzoate [cytosol] + proton [cytosol]

3. Acetaldehyde Reversible Transport
   Acetaldehyde [extracellular space] ⇌ Acetaldehyde [cytosol]

4. N-acetylglucosamine transport via proton symport irreversible
   N-acetyl-D-glucosamine [extracellular space] + proton [extracellular space] → N-acetyl-D-glucosamine [cytosol] + proton [cytosol]

5. N-Acetyl-D-glucosamine transport via PEP:Pyr PTS, EC 2.7.1.69
   N-acetyl-D-glucosamine [extracellular space] + Phosphoenolpyruvate [cytosol] → N-acetyl-D-glucosamine 6-phosphate(2-) [cytosol] + Pyruvate [cytosol]
   Genes: ERR2221218.contigs.RAST.CDS.2945 and unknown genes

6. R acetoin diffusion
   (R)-Acetoin [extracellular space] ⇌ (R)-Acetoin [cytosol]

7. acetate transporter
   Acetate [extracellular space] ⇌ Acetate [cytosol]

8. Adenosylcobalamin transport via ABC system
   Adenosylcobalamin [extracellular space] + ATP [cytosol] + Water [cytosol] → Adenosylcobalamin [cytosol] + ADP [cytosol] + proton [cytosol] + hydrogenphosphate [cytosol]
   Genes: ERR2221218.contigs.RAST.CDS.1424 and ERR2221218.contigs.RAST.CDS.1425 and ERR2221218.contigs.RAST.CDS.1423

9. L-alanyl-L-aspartate transport via ABC system
   L-alanyl-L-aspartate [extracellular space] + ATP [cytosol] + Water [cytosol] → ADP [cytosol] + L-alanyl-L-aspartate [cytosol] + proton [cytosol] + hydrogenphosphate [cytosol]
   Genes: (ERR2221218.contigs.RAST.CDS.2432 or ERR2221218.contigs.RAST.CDS.1820 or ERR2221218.contigs.RAST.CDS.3245 or ERR2221218.contigs.RAST.CDS.135) or (ERR2221218.contigs.RAST.CDS.1822 or ERR2221218.contigs.RAST.CDS.2430) or (ERR2221218.contigs.RAST.CDS.1819 or ERR2221218.contigs.RAST.CDS.2431) or (ERR2221218.contigs.RAST.CDS.1232 or ERR2221218.contigs.RAST.CDS.131 or ERR2221218.contigs.RAST.CDS.2427 or ERR2221218.contigs.RAST.CDS.1823 or ERR2221218.contigs.RAST.CDS.3140 or ERR2221218.contigs.RAST.CDS.1282 or ERR2221218.contigs.RAST.CDS.3383 or ERR2221218.contigs.RAST.CDS.3249 or ERR2221218.contigs.RAST.CDS.3050 or ERR2221218.contigs.RAST.CDS.1409)

10. L-alanyl-L-glutamine transport via ABC system
   L-alanyl-L-glutamine [extracellular space] + ATP [cytosol] + Water [cytosol] → ADP [cytosol] + L-alanyl-L-glutamine [cytosol] + proton [cytosol] + hydrogenphosphate [cytosol]
   Genes: (ERR2221218.contigs.RAST.CDS.3245 or ERR2221218.contigs.RAST.CDS.1820 or ERR2221218.contigs.RAST.CDS.2432 or ERR2221218.contigs.RAST.CDS.135) or (ERR2221218.contigs.RAST.CDS.2430 or ERR2221218.contigs.RAST.CDS.1822) or (ERR2221218.contigs.RAST.CDS.1819 or ERR2221218.contigs.RAST.CDS.2431) or (ERR2221218.contigs.RAST.CDS.1232 or ERR2221218.contigs.RAST.CDS.2427 or ERR2221218.contigs.RAST.CDS.131 or ERR2221218.contigs.RAST.CDS.1823 or ERR2221218.contigs.RAST.CDS.3140 or ERR2221218.contigs.RAST.CDS.3383 or ERR2221218.contigs.RAST.CDS.1282 or ERR2221218.contigs.RAST.CDS.3249 or ERR2221218.contigs.RAST.CDS.1409 or ERR2221218.contigs.RAST.CDS.3050)

11. L-alanyl-L-glutamate transport via ABC system
   L-alanyl-L-glutamate [extracellular space] + ATP [cytosol] + Water [cytosol] → ADP [cytosol] + L-alanyl-L-glutamate [cytosol] + proton [cytosol] + hydrogenphosphate [cytosol]
   Genes: (ERR2221218.contigs.RAST.CDS.135 or ERR2221218.contigs.RAST.CDS.3245 or ERR2221218.contigs.RAST.CDS.2432 or ERR2221218.contigs.RAST.CDS.1820) or (ERR2221218.contigs.RAST.CDS.1822 or ERR2221218.contigs.RAST.CDS.2430) or (ERR2221218.contigs.RAST.CDS.2431 or ERR2221218.contigs.RAST.CDS.1819) or (ERR2221218.contigs.RAST.CDS.3050 or ERR2221218.contigs.RAST.CDS.1409 or ERR2221218.contigs.RAST.CDS.3249 or ERR2221218.contigs.RAST.CDS.1282 or ERR2221218.contigs.RAST.CDS.3383 or ERR2221218.contigs.RAST.CDS.3140 or ERR2221218.contigs.RAST.CDS.131 or ERR2221218.contigs.RAST.CDS.2427 or ERR2221218.contigs.RAST.CDS.1823 or ERR2221218.contigs.RAST.CDS.1232)

12. L-alanylglycine transport via ABC system
   L-alanylglycine [extracellular space] + ATP [cytosol] + Water [cytosol] → ADP [cytosol] + L-alanylglycine [cytosol] + proton [cytosol] + hydrogenphosphate [cytosol]
   Genes: (ERR2221218.contigs.RAST.CDS.3245 or ERR2221218.contigs.RAST.CDS.2432 or ERR2221218.contigs.RAST.CDS.1820 or ERR2221218.contigs.RAST.CDS.135) or (ERR2221218.contigs.RAST.CDS.1822 or ERR2221218.contigs.RAST.CDS.2430) or (ERR2221218.contigs.RAST.CDS.2431 or ERR2221218.contigs.RAST.CDS.1819) or (ERR2221218.contigs.RAST.CDS.1823 or ERR2221218.contigs.RAST.CDS.2427 or ERR2221218.contigs.RAST.CDS.131 or ERR2221218.contigs.RAST.CDS.1232 or ERR2221218.contigs.RAST.CDS.1282 or ERR2221218.contigs.RAST.CDS.3383 or ERR2221218.contigs.RAST.CDS.3140 or ERR2221218.contigs.RAST.CDS.3249 or ERR2221218.contigs.RAST.CDS.3050 or ERR2221218.contigs.RAST.CDS.1409)

13. L-alanyl-L-histidine transport via ABC system
   L-alanyl-L-histidine [extracellular space] + ATP [cytosol] + Water [cytosol] → ADP [cytosol] + L-alanyl-L-histidine [cytosol] + proton [cytosol] + hydrogenphosphate [cytosol]
   Genes: (ERR2221218.contigs.RAST.CDS.135 or ERR2221218.contigs.RAST.CDS.3245 or ERR2221218.contigs.RAST.CDS.1820 or ERR2221218.contigs.RAST.CDS.2432) or (ERR2221218.contigs.RAST.CDS.2430 or ERR2221218.contigs.RAST.CDS.1822) or (ERR2221218.contigs.RAST.CDS.1819 or ERR2221218.contigs.RAST.CDS.2431) or (ERR2221218.contigs.RAST.CDS.3140 or ERR2221218.contigs.RAST.CDS.1282 or ERR2221218.contigs.RAST.CDS.3383 or ERR2221218.contigs.RAST.CDS.1232 or ERR2221218.contigs.RAST.CDS.2427 or ERR2221218.contigs.RAST.CDS.1823 or ERR2221218.contigs.RAST.CDS.131 or ERR2221218.contigs.RAST.CDS.1409 or ERR2221218.contigs.RAST.CDS.3050 or ERR2221218.contigs.RAST.CDS.3249)

14. L-alanyl-L-leucine transport via ABC system
   L-alanyl-L-leucine [extracellular space] + ATP [cytosol] + Water [cytosol] → ADP [cytosol] + L-alanyl-L-leucine [cytosol] + proton [cytosol] + hydrogenphosphate [cytosol]
   Genes: (ERR2221218.contigs.RAST.CDS.3245 or ERR2221218.contigs.RAST.CDS.2432 or ERR2221218.contigs.RAST.CDS.1820 or ERR2221218.contigs.RAST.CDS.135) or (ERR2221218.contigs.RAST.CDS.2430 or ERR2221218.contigs.RAST.CDS.1822) or (ERR2221218.contigs.RAST.CDS.1819 or ERR2221218.contigs.RAST.CDS.2431) or (ERR2221218.contigs.RAST.CDS.1282 or ERR2221218.contigs.RAST.CDS.3383 or ERR2221218.contigs.RAST.CDS.3140 or ERR2221218.contigs.RAST.CDS.2427 or ERR2221218.contigs.RAST.CDS.131 or ERR2221218.contigs.RAST.CDS.1823 or ERR2221218.contigs.RAST.CDS.1232 or ERR2221218.contigs.RAST.CDS.3050 or ERR2221218.contigs.RAST.CDS.1409 or ERR2221218.contigs.RAST.CDS.3249)

15. L-alanyl-L-threonine transport via ABC system
   L-alanyl-L-threonine [extracellular space] + ATP [cytosol] + Water [cytosol] → ADP [cytosol] + L-alanyl-L-threonine [cytosol] + proton [cytosol] + hydrogenphosphate [cytosol]
   Genes: (ERR2221218.contigs.RAST.CDS.135 or ERR2221218.contigs.RAST.CDS.1820 or ERR2221218.contigs.RAST.CDS.2432 or ERR2221218.contigs.RAST.CDS.3245) or (ERR2221218.contigs.RAST.CDS.1822 or ERR2221218.contigs.RAST.CDS.2430) or (ERR2221218.contigs.RAST.CDS.2431 or ERR2221218.contigs.RAST.CDS.1819) or (ERR2221218.contigs.RAST.CDS.3140 or ERR2221218.contigs.RAST.CDS.3383 or ERR2221218.contigs.RAST.CDS.1282 or ERR2221218.contigs.RAST.CDS.1232 or ERR2221218.contigs.RAST.CDS.2427 or ERR2221218.contigs.RAST.CDS.131 or ERR2221218.contigs.RAST.CDS.1823 or ERR2221218.contigs.RAST.CDS.3050 or ERR2221218.contigs.RAST.CDS.1409 or ERR2221218.contigs.RAST.CDS.3249)

16. arbutin transport via PEP:Pyr PTS
   Arbutin [extracellular space] + Phosphoenolpyruvate [cytosol] → Arbutin 6-phosphate [cytosol] + Pyruvate [cytosol]
   Genes: (ERR2221218.contigs.RAST.CDS.847 or ERR2221218.contigs.RAST.CDS.3000 or ERR2221218.contigs.RAST.CDS.3358 or ERR2221218.contigs.RAST.CDS.1224 or ERR2221218.contigs.RAST.CDS.3314 or ERR2221218.contigs.RAST.CDS.2129 or ERR2221218.contigs.RAST.CDS.1658 or ERR2221218.contigs.RAST.CDS.2128 or ERR2221218.contigs.RAST.CDS.1633) and (ERR2221218.contigs.RAST.CDS.2128 or ERR2221218.contigs.RAST.CDS.1633 or ERR2221218.contigs.RAST.CDS.1658 or ERR2221218.contigs.RAST.CDS.2129 or ERR2221218.contigs.RAST.CDS.3314 or ERR2221218.contigs.RAST.CDS.3358 or ERR2221218.contigs.RAST.CDS.1224 or ERR2221218.contigs.RAST.CDS.3000 or ERR2221218.contigs.RAST.CDS.847) and (ERR2221218.contigs.RAST.CDS.3314 or ERR2221218.contigs.RAST.CDS.2129 or ERR2221218.contigs.RAST.CDS.1633 or ERR2221218.contigs.RAST.CDS.2128 or ERR2221218.contigs.RAST.CDS.1658 or ERR2221218.contigs.RAST.CDS.3000 or ERR2221218.contigs.RAST.CDS.847 or ERR2221218.contigs.RAST.CDS.3358 or ERR2221218.contigs.RAST.CDS.1224) and unknown gene and ERR2221218.contigs.RAST.CDS.2945

17. L-arabinose transport via ABC system, EC 3.6.3.17
   L-arabinose [extracellular space] + ATP [cytosol] + Water [cytosol] → ADP [cytosol] + L-arabinose [cytosol] + proton [cytosol] + hydrogenphosphate [cytosol]
   Genes: ((ERR2221218.contigs.RAST.CDS.3269 or ERR2221218.contigs.RAST.CDS.151) and (ERR2221218.contigs.RAST.CDS.153 or ERR2221218.contigs.RAST.CDS.152 or ERR2221218.contigs.RAST.CDS.3271) and ERR2221218.contigs.RAST.CDS.3270) or ERR2221218.contigs.RAST.CDS.1928 or ERR2221218.contigs.RAST.CDS.1923 or ERR2221218.contigs.RAST.CDS.1924 or (unknown gene and ERR2221218.contigs.RAST.CDS.3230 and unknown gene) or ERR2221218.contigs.RAST.CDS.1925

18. arsenobetaine transport in via ABC system
   Arsenobetaine [extracellular space] + ATP [cytosol] + Water [cytosol] → ADP [cytosol] + Arsenobetaine [cytosol] + proton [cytosol] + hydrogenphosphate [cytosol]
   Genes: ERR2221218.contigs.RAST.CDS.198 and ERR2221218.contigs.RAST.CDS.199 and ERR2221218.contigs.RAST.CDS.198

19. L-asparagine reversible transport via proton symport
   L-asparagine [extracellular space] + proton [extracellular space] ⇌ L-asparagine [cytosol] + proton [cytosol]

20. Biotin transport via ABC system
   ATP [cytosol] + Biotin [extracellular space] + Water [cytosol] → ADP [cytosol] + Biotin [cytosol] + proton [cytosol] + hydrogenphosphate [cytosol]
   Genes: ERR2221218.contigs.RAST.CDS.1834

21. Calcium transport via proton antiport, irreversible
   calcium(2+) [extracellular space] + proton [cytosol] → calcium(2+) [cytosol] + proton [extracellular space]

22. Cob(1)alamin transport via ABC system, EC 3.6.3.33
   ATP [cytosol] + Cob(I)alamin [extracellular space] + Water [cytosol] → ADP [cytosol] + Cob(I)alamin [cytosol] + proton [cytosol] + hydrogenphosphate [cytosol]
   Genes: ERR2221218.contigs.RAST.CDS.1424 and unknown gene and ERR2221218.contigs.RAST.CDS.1425 and ERR2221218.contigs.RAST.CDS.1423

23. Cob(II)alamin transport via ABC system
   ATP [cytosol] + Cob(II)alamin [extracellular space] + Water [cytosol] → ADP [cytosol] + Cob(II)alamin [cytosol] + proton [cytosol] + hydrogenphosphate [cytosol]
   Genes: ERR2221218.contigs.RAST.CDS.1424 and ERR2221218.contigs.RAST.CDS.1425 and ERR2221218.contigs.RAST.CDS.1423

24. cadmium transport out via ABC system, EC 3.6.3.3, 3.6.3.46
   ATP [cytosol] + Cadmium [cytosol] + Water [cytosol] → ADP [cytosol] + Cadmium [extracellular space] + proton [cytosol] + hydrogenphosphate [cytosol]
   Genes: ERR2221218.contigs.RAST.CDS.516 or ERR2221218.contigs.RAST.CDS.2494 or ERR2221218.contigs.RAST.CDS.1632 or ERR2221218.contigs.RAST.CDS.2227 or ERR2221218.contigs.RAST.CDS.1157 or ERR2221218.contigs.RAST.CDS.311 or ERR2221218.contigs.RAST.CDS.69 or ERR2221218.contigs.RAST.CDS.2554 or ERR2221218.contigs.RAST.CDS.1363 or ERR2221218.contigs.RAST.CDS.3126

25. cellobiose transport via PEPPyr PTS
   cellobiose [extracellular space] + Phosphoenolpyruvate [cytosol] → 6-Phospho-beta-D-glucosyl-(1,4)-D-glucose [cytosol] + Pyruvate [cytosol]
   Genes: ((ERR2221218.contigs.RAST.CDS.435 or ERR2221218.contigs.RAST.CDS.1106 or ERR2221218.contigs.RAST.CDS.117 or ERR2221218.contigs.RAST.CDS.904 or ERR2221218.contigs.RAST.CDS.3113 or ERR2221218.contigs.RAST.CDS.1713 or ERR2221218.contigs.RAST.CDS.816 or ERR2221218.contigs.RAST.CDS.2041 or ERR2221218.contigs.RAST.CDS.3137 or ERR2221218.contigs.RAST.CDS.722 or ERR2221218.contigs.RAST.CDS.1650 or ERR2221218.contigs.RAST.CDS.3294 or ERR2221218.contigs.RAST.CDS.3151 or ERR2221218.contigs.RAST.CDS.513 or ERR2221218.contigs.RAST.CDS.2011 or ERR2221218.contigs.RAST.CDS.511 or ERR2221218.contigs.RAST.CDS.1412) and (ERR2221218.contigs.RAST.CDS.433 or ERR2221218.contigs.RAST.CDS.1652 or ERR2221218.contigs.RAST.CDS.721 or ERR2221218.contigs.RAST.CDS.1104 or ERR2221218.contigs.RAST.CDS.905)) or (ERR2221218.contigs.RAST.CDS.259 or ERR2221218.contigs.RAST.CDS.723 or ERR2221218.contigs.RAST.CDS.1105 or ERR2221218.contigs.RAST.CDS.1926 or ERR2221218.contigs.RAST.CDS.906 or ERR2221218.contigs.RAST.CDS.434)

26. L-cysteinylglycine transport via ABC system
   ATP [cytosol] + L-cysteinylglycine [extracellular space] + Water [cytosol] → ADP [cytosol] + L-cysteinylglycine [cytosol] + proton [cytosol] + hydrogenphosphate [cytosol]
   Genes: (ERR2221218.contigs.RAST.CDS.3245 or ERR2221218.contigs.RAST.CDS.2432 or ERR2221218.contigs.RAST.CDS.1820 or ERR2221218.contigs.RAST.CDS.135) or (ERR2221218.contigs.RAST.CDS.2430 or ERR2221218.contigs.RAST.CDS.1822) or (ERR2221218.contigs.RAST.CDS.2431 or ERR2221218.contigs.RAST.CDS.1819) or (ERR2221218.contigs.RAST.CDS.3249 or ERR2221218.contigs.RAST.CDS.1409 or ERR2221218.contigs.RAST.CDS.3050 or ERR2221218.contigs.RAST.CDS.131 or ERR2221218.contigs.RAST.CDS.2427 or ERR2221218.contigs.RAST.CDS.1823 or ERR2221218.contigs.RAST.CDS.1232 or ERR2221218.contigs.RAST.CDS.3383 or ERR2221218.contigs.RAST.CDS.1282 or ERR2221218.contigs.RAST.CDS.3140)

27. choline transport via ABC system
   ATP [cytosol] + Choline [extracellular space] + Water [cytosol] → ADP [cytosol] + Choline [cytosol] + proton [cytosol] + hydrogenphosphate [cytosol]
   Genes: ERR2221218.contigs.RAST.CDS.1986 and ERR2221218.contigs.RAST.CDS.1988 and ERR2221218.contigs.RAST.CDS.1989 and ERR2221218.contigs.RAST.CDS.1987

28. Choline ABC transport
   ATP [cytosol] + Choline sulfate [extracellular space] + Water [cytosol] → ADP [cytosol] + Choline sulfate [cytosol] + proton [cytosol] + hydrogenphosphate [cytosol]
   Genes: ERR2221218.contigs.RAST.CDS.1986 and ERR2221218.contigs.RAST.CDS.1988 and ERR2221218.contigs.RAST.CDS.1989 and ERR2221218.contigs.RAST.CDS.1987

29. CO2 Transporter via Diffusion
   Carbon dioxide [extracellular space] ⇌ Carbon dioxide [cytosol]

30. cobalt transport in/out via permease (no H+)
   Co2+ [cytosol] ⇌ Co2+ [extracellular space]

31. L-carnitine transport via ABC system
   ATP [cytosol] + L-Carnitine [extracellular space] + Water [cytosol] → ADP [cytosol] + L-Carnitine [cytosol] + proton [cytosol] + hydrogenphosphate [cytosol]
   Genes: ERR2221218.contigs.RAST.CDS.1988 and ERR2221218.contigs.RAST.CDS.1986 and ERR2221218.contigs.RAST.CDS.1987 and ERR2221218.contigs.RAST.CDS.1989

32. Crotono-betaine ABC transport
   ATP [cytosol] + crotonobetaine [extracellular space] + Water [cytosol] → ADP [cytosol] + crotonobetaine [cytosol] + proton [cytosol] + hydrogenphosphate [cytosol]
   Genes: ERR2221218.contigs.RAST.CDS.199 and ERR2221218.contigs.RAST.CDS.198 and ERR2221218.contigs.RAST.CDS.198

33. M-diaminopimelic acid ABC transport
   meso-2,6-Diaminoheptanedioate [extracellular space] + ATP [cytosol] + Water [cytosol] → meso-2,6-Diaminoheptanedioate [cytosol] + ADP [cytosol] + proton [cytosol] + hydrogenphosphate [cytosol]

34. Fatty acid (dodecanoate) transport via facilitated irreversible diffusion
   laurate [extracellular space] ⇌ laurate [cytosol]

35. Deoxyribose transport via ABC system
   ATP [cytosol] + 2-deoxy-D-ribose [extracellular space] + Water [cytosol] → ADP [cytosol] + 2-deoxy-D-ribose [cytosol] + proton [cytosol] + hydrogenphosphate [cytosol]
   Genes: unknown genes and ERR2221218.contigs.RAST.CDS.1938 and ERR2221218.contigs.RAST.CDS.1940

36. D-Lactate Transport via Proton Symport
   proton [extracellular space] + D-lactate [extracellular space] ⇌ proton [cytosol] + D-lactate [cytosol]

37. Na+ lactate / malate H+ antiporter
   proton [cytosol] + D-lactate [extracellular space] + L-malate [cytosol] + Sodium [extracellular space] ⇌ proton [extracellular space] + D-lactate [cytosol] + L-malate [extracellular space] + Sodium [cytosol]
   Genes: ERR2221218.contigs.RAST.CDS.35

38. malate-H+/na1[c]-lactate antiporter
   2 proton [extracellular space] + L-lactate [cytosol] + L-malate [extracellular space] + Sodium [cytosol] ⇌ 2 proton [cytosol] + L-lactate [extracellular space] + L-malate [cytosol] + Sodium [extracellular space]
   Genes: ERR2221218.contigs.RAST.CDS.35

39. L-lactate reversible transport reversible
   L-lactate [extracellular space] ⇌ L-lactate [cytosol]

40. na1[c]/malate symporter
   L-malate [extracellular space] + Sodium [extracellular space] ⇌ L-malate [cytosol] + Sodium [cytosol]
   Genes: ERR2221218.contigs.RAST.CDS.35

41. Ethanolamine transport in via proton symport
   Ethanolamine [extracellular space] + proton [extracellular space] → Ethanolamine [cytosol] + proton [cytosol]
   Genes: ERR2221218.contigs.RAST.CDS.1444

42. ethanol reversible transport via proton symport
   Ethanol [extracellular space] + proton [extracellular space] ⇌ Ethanol [cytosol] + proton [cytosol]

43. iron (II) transport via ABC system
   ATP [cytosol] + Fe2+ [extracellular space] + Water [cytosol] → ADP [cytosol] + Fe2+ [cytosol] + proton [cytosol] + hydrogenphosphate [cytosol]
   Genes: ERR2221218.contigs.RAST.CDS.408

44. iron (III) transport via ABC system, EC 3.6.3.30
   ATP [cytosol] + Fe3+ [extracellular space] + Water [cytosol] → ADP [cytosol] + Fe3+ [cytosol] + proton [cytosol] + hydrogenphosphate [cytosol]

45. Ferrichrome transport via ABC module
   ATP [cytosol] + Ferrichrome [extracellular space] + Water [cytosol] → ADP [cytosol] + Ferrichrome [cytosol] + proton [cytosol] + hydrogenphosphate [cytosol]
   Genes: ERR2221218.contigs.RAST.CDS.2514 and ERR2221218.contigs.RAST.CDS.2517 and unknown gene

46. Folate secretion
   Folate [cytosol] → Folate [extracellular space]

47. formate transport in via proton symport
   Formate [extracellular space] + proton [extracellular space] ⇌ Formate [cytosol] + proton [cytosol]
   Genes: ERR2221218.contigs.RAST.CDS.1842

48. D-fructose transport via PEP:Pyr PTS
   D-Fructose [extracellular space] + Phosphoenolpyruvate [cytosol] → D-Fructose 1-phosphate [cytosol] + Pyruvate [cytosol]
   Genes: unknown gene and (ERR2221218.contigs.RAST.CDS.1702 or ERR2221218.contigs.RAST.CDS.2851 or ERR2221218.contigs.RAST.CDS.1116) and (ERR2221218.contigs.RAST.CDS.2851 or ERR2221218.contigs.RAST.CDS.1116 or ERR2221218.contigs.RAST.CDS.1114) and ERR2221218.contigs.RAST.CDS.2945 and (ERR2221218.contigs.RAST.CDS.1116 or ERR2221218.contigs.RAST.CDS.2851 or ERR2221218.contigs.RAST.CDS.1115 or ERR2221218.contigs.RAST.CDS.1702)

49. Galactitol transport via PEP:Pyr PTS
   galactitol [extracellular space] + Phosphoenolpyruvate [cytosol] → Galactitol 1-phosphate [cytosol] + Pyruvate [cytosol]
   Genes: (ERR2221218.contigs.RAST.CDS.1578 or ERR2221218.contigs.RAST.CDS.1720) and ERR2221218.contigs.RAST.CDS.2945 and (ERR2221218.contigs.RAST.CDS.1718 or ERR2221218.contigs.RAST.CDS.1577) and (ERR2221218.contigs.RAST.CDS.1719 or ERR2221218.contigs.RAST.CDS.1579) and unknown gene

50. D-galactose transport via ABC system, EC 3.6.3.17
   ATP [cytosol] + D-Galactose [extracellular space] + Water [cytosol] → ADP [cytosol] + D-Galactose [cytosol] + proton [cytosol] + hydrogenphosphate [cytosol]

51. D-glucosamine transport via PEP:Pyr PTS
   D-Glucosamine [extracellular space] + Phosphoenolpyruvate [cytosol] → D-Glucosamine 6-phosphate [cytosol] + Pyruvate [cytosol]
   Genes: unknown gene and ERR2221218.contigs.RAST.CDS.2945

52. gbbtn[c] ABC transport
   ATP [cytosol] + gamma-butyrobetaine [extracellular space] + Water [cytosol] → ADP [cytosol] + gamma-butyrobetaine [cytosol] + proton [cytosol] + hydrogenphosphate [cytosol]
   Genes: ERR2221218.contigs.RAST.CDS.199 and ERR2221218.contigs.RAST.CDS.198 and ERR2221218.contigs.RAST.CDS.198

53. D-gluconate transport via proton symport, reversible
   D-gluconate [extracellular space] + proton [extracellular space] ⇌ D-gluconate [cytosol] + proton [cytosol]

54. D-glucose transport via ABC system, EC 3.6.3.17
   ATP [cytosol] + D-glucose [extracellular space] + Water [cytosol] → ADP [cytosol] + D-glucose [cytosol] + proton [cytosol] + hydrogenphosphate [cytosol]
   Genes: ((ERR2221218.contigs.RAST.CDS.151 or ERR2221218.contigs.RAST.CDS.3269) and (ERR2221218.contigs.RAST.CDS.152 or ERR2221218.contigs.RAST.CDS.153 or ERR2221218.contigs.RAST.CDS.3271) and ERR2221218.contigs.RAST.CDS.3270) or ERR2221218.contigs.RAST.CDS.1928

55. D-glucose transport via PEP:Pyr PTS
   D-glucose [extracellular space] + Phosphoenolpyruvate [cytosol] → D-Glucose 6-phosphate [cytosol] + Pyruvate [cytosol]
   Genes: (unknown gene and ERR2221218.contigs.RAST.CDS.2945 and unknown genes or ((ERR2221218.contigs.RAST.CDS.2373 or ERR2221218.contigs.RAST.CDS.2133) and (ERR2221218.contigs.RAST.CDS.2373 or ERR2221218.contigs.RAST.CDS.2133))

56. L-glutamine transport via ABC system, EC 3.6.3.21
   ATP [cytosol] + L-glutamine [extracellular space] + Water [cytosol] → ADP [cytosol] + L-glutamine [cytosol] + proton [cytosol] + hydrogenphosphate [cytosol]
   Genes: unknown gene and ERR2221218.contigs.RAST.CDS.2567 and ERR2221218.contigs.RAST.CDS.2877

57. 4-aminobutyrate/glutamate antiport
   4-Aminobutanoate [cytosol] + L-glutamate [extracellular space] ⇌ 4-Aminobutanoate [extracellular space] + L-glutamate [cytosol]
   Genes: ERR2221218.contigs.RAST.CDS.2257 or ERR2221218.contigs.RAST.CDS.1958

58. L-glutamate transport via proton symport, reversible
   L-glutamate [extracellular space] + proton [extracellular space] ⇌ L-glutamate [cytosol] + proton [cytosol]
   Genes: ERR2221218.contigs.RAST.CDS.1312

59. Glycyl-L-asparagine transport via ABC system
   ATP [cytosol] + Glycyl-L-asparagine [extracellular space] + Water [cytosol] → ADP [cytosol] + Glycyl-L-asparagine [cytosol] + proton [cytosol] + hydrogenphosphate [cytosol]
   Genes: (ERR2221218.contigs.RAST.CDS.135 or ERR2221218.contigs.RAST.CDS.3245 or ERR2221218.contigs.RAST.CDS.2432 or ERR2221218.contigs.RAST.CDS.1820) or (ERR2221218.contigs.RAST.CDS.1822 or ERR2221218.contigs.RAST.CDS.2430) or (ERR2221218.contigs.RAST.CDS.1819 or ERR2221218.contigs.RAST.CDS.2431) or (ERR2221218.contigs.RAST.CDS.3249 or ERR2221218.contigs.RAST.CDS.3050 or ERR2221218.contigs.RAST.CDS.1409 or ERR2221218.contigs.RAST.CDS.2427 or ERR2221218.contigs.RAST.CDS.1823 or ERR2221218.contigs.RAST.CDS.131 or ERR2221218.contigs.RAST.CDS.1232 or ERR2221218.contigs.RAST.CDS.1282 or ERR2221218.contigs.RAST.CDS.3383 or ERR2221218.contigs.RAST.CDS.3140)

60. Glycyl-L-aspartate transport via ABC system
   ATP [cytosol] + Glycyl-L-aspartate [extracellular space] + Water [cytosol] → ADP [cytosol] + Glycyl-L-aspartate [cytosol] + proton [cytosol] + hydrogenphosphate [cytosol]
   Genes: (ERR2221218.contigs.RAST.CDS.135 or ERR2221218.contigs.RAST.CDS.1820 or ERR2221218.contigs.RAST.CDS.2432 or ERR2221218.contigs.RAST.CDS.3245) or (ERR2221218.contigs.RAST.CDS.2430 or ERR2221218.contigs.RAST.CDS.1822) or (ERR2221218.contigs.RAST.CDS.2431 or ERR2221218.contigs.RAST.CDS.1819) or (ERR2221218.contigs.RAST.CDS.3249 or ERR2221218.contigs.RAST.CDS.1409 or ERR2221218.contigs.RAST.CDS.3050 or ERR2221218.contigs.RAST.CDS.1232 or ERR2221218.contigs.RAST.CDS.2427 or ERR2221218.contigs.RAST.CDS.1823 or ERR2221218.contigs.RAST.CDS.131 or ERR2221218.contigs.RAST.CDS.3140 or ERR2221218.contigs.RAST.CDS.1282 or ERR2221218.contigs.RAST.CDS.3383)

61. Glycine betaine transport via ABC system
   ATP [cytosol] + glycine betaine [extracellular space] + Water [cytosol] → ADP [cytosol] + glycine betaine [cytosol] + proton [cytosol] + hydrogenphosphate [cytosol]
   Genes: (ERR2221218.contigs.RAST.CDS.198 and ERR2221218.contigs.RAST.CDS.198 and ERR2221218.contigs.RAST.CDS.199) or ERR2221218.contigs.RAST.CDS.2692 or ERR2221218.contigs.RAST.CDS.2693 or ERR2221218.contigs.RAST.CDS.199

62. sn-Glycerol 3-phosphate transport via ABC system, EC 3.6.3.20
   ATP [cytosol] + Glycerol 3-phosphate [extracellular space] + Water [cytosol] → ADP [cytosol] + Glycerol 3-phosphate [cytosol] + proton [cytosol] + hydrogenphosphate [cytosol]
   Genes: ERR2221218.contigs.RAST.CDS.2444

63. Gly-Cys ABC transporter
   ATP [cytosol] + Gly-Cys [extracellular space] + Water [cytosol] → ADP [cytosol] + Gly-Cys [cytosol] + proton [cytosol] + hydrogenphosphate [cytosol]
   Genes: (ERR2221218.contigs.RAST.CDS.3245 or ERR2221218.contigs.RAST.CDS.1820 or ERR2221218.contigs.RAST.CDS.2432 or ERR2221218.contigs.RAST.CDS.135) or (ERR2221218.contigs.RAST.CDS.1822 or ERR2221218.contigs.RAST.CDS.2430) or (ERR2221218.contigs.RAST.CDS.1819 or ERR2221218.contigs.RAST.CDS.2431) or (ERR2221218.contigs.RAST.CDS.131 or ERR2221218.contigs.RAST.CDS.2427 or ERR2221218.contigs.RAST.CDS.1823 or ERR2221218.contigs.RAST.CDS.1232 or ERR2221218.contigs.RAST.CDS.3383 or ERR2221218.contigs.RAST.CDS.1282 or ERR2221218.contigs.RAST.CDS.3140 or ERR2221218.contigs.RAST.CDS.3249 or ERR2221218.contigs.RAST.CDS.3050 or ERR2221218.contigs.RAST.CDS.1409)

64. Glycerol Transport via Channel
   Glycerol [cytosol] ⇌ Glycerol [extracellular space]
   Genes: ERR2221218.contigs.RAST.CDS.414

65. Glycyl-L-glutamine transport via ABC system
   ATP [cytosol] + Glycyl-L-glutamine [extracellular space] + Water [cytosol] → ADP [cytosol] + Glycyl-L-glutamine [cytosol] + proton [cytosol] + hydrogenphosphate [cytosol]
   Genes: (ERR2221218.contigs.RAST.CDS.135 or ERR2221218.contigs.RAST.CDS.3245 or ERR2221218.contigs.RAST.CDS.1820 or ERR2221218.contigs.RAST.CDS.2432) or (ERR2221218.contigs.RAST.CDS.2430 or ERR2221218.contigs.RAST.CDS.1822) or (ERR2221218.contigs.RAST.CDS.2431 or ERR2221218.contigs.RAST.CDS.1819) or (ERR2221218.contigs.RAST.CDS.3249 or ERR2221218.contigs.RAST.CDS.1409 or ERR2221218.contigs.RAST.CDS.3050 or ERR2221218.contigs.RAST.CDS.2427 or ERR2221218.contigs.RAST.CDS.131 or ERR2221218.contigs.RAST.CDS.1823 or ERR2221218.contigs.RAST.CDS.1232 or ERR2221218.contigs.RAST.CDS.3383 or ERR2221218.contigs.RAST.CDS.1282 or ERR2221218.contigs.RAST.CDS.3140)

66. Glycyl-L-glutamate transport via ABC system
   ATP [cytosol] + Glycyl-L-glutamate [extracellular space] + Water [cytosol] → ADP [cytosol] + Glycyl-L-glutamate [cytosol] + proton [cytosol] + hydrogenphosphate [cytosol]
   Genes: (ERR2221218.contigs.RAST.CDS.135 or ERR2221218.contigs.RAST.CDS.3245 or ERR2221218.contigs.RAST.CDS.2432 or ERR2221218.contigs.RAST.CDS.1820) or (ERR2221218.contigs.RAST.CDS.2430 or ERR2221218.contigs.RAST.CDS.1822) or (ERR2221218.contigs.RAST.CDS.2431 or ERR2221218.contigs.RAST.CDS.1819) or (ERR2221218.contigs.RAST.CDS.3383 or ERR2221218.contigs.RAST.CDS.1282 or ERR2221218.contigs.RAST.CDS.3140 or ERR2221218.contigs.RAST.CDS.2427 or ERR2221218.contigs.RAST.CDS.1823 or ERR2221218.contigs.RAST.CDS.131 or ERR2221218.contigs.RAST.CDS.1232 or ERR2221218.contigs.RAST.CDS.3050 or ERR2221218.contigs.RAST.CDS.1409 or ERR2221218.contigs.RAST.CDS.3249)

67. Transport of Glycylleucine by the Apical Pept1 Amino Acid Transporters
   Glycylleucine [extracellular space] + proton [extracellular space] → Glycylleucine [cytosol] + proton [cytosol]
   Genes: (ERR2221218.contigs.RAST.CDS.135 or ERR2221218.contigs.RAST.CDS.3245 or ERR2221218.contigs.RAST.CDS.2432 or ERR2221218.contigs.RAST.CDS.1820) or (ERR2221218.contigs.RAST.CDS.2430 or ERR2221218.contigs.RAST.CDS.1822) or (ERR2221218.contigs.RAST.CDS.2431 or ERR2221218.contigs.RAST.CDS.1819) or (ERR2221218.contigs.RAST.CDS.1282 or ERR2221218.contigs.RAST.CDS.3383 or ERR2221218.contigs.RAST.CDS.3140 or ERR2221218.contigs.RAST.CDS.1823 or ERR2221218.contigs.RAST.CDS.2427 or ERR2221218.contigs.RAST.CDS.131 or ERR2221218.contigs.RAST.CDS.1232 or ERR2221218.contigs.RAST.CDS.3050 or ERR2221218.contigs.RAST.CDS.1409 or ERR2221218.contigs.RAST.CDS.3249)